Pathway: Aminoacyl-tRNA biosynthesis - Gimesia benthica
KEGG pathway gim00970
Organism: Gimesia benthica (Prokaryotes > Bacteria > Planctomycetota > Gimesia)
Derived from the reference map by orthology, which does not show that the pathway is active here.
Class: Genetic Information Processing > Translation

Reactions
L-Alanine => L-Alanyl-tRNA. ATP + L-Alanine + tRNA(Ala) <=> AMP + Diphosphate + L-Alanyl-tRNA (R03038, EC 6.1.1.7). Catalysed by alanyl-tRNA synthetase: alaS (F1728_08490).
L-Arginine => L-Arginyl-tRNA(Arg). ATP + L-Arginine + tRNA(Arg) <=> AMP + Diphosphate + L-Arginyl-tRNA(Arg) (R03646, EC 6.1.1.19). Catalysed by arginyl-tRNA synthetase: argS (F1728_23360).
L-Asparagine => L-Asparaginyl-tRNA(Asn). ATP + L-Asparagine + tRNA(Asn) <=> AMP + Diphosphate + L-Asparaginyl-tRNA(Asn) (R03648, EC 6.1.1.22). Catalysed by asparaginyl-tRNA synthetase: asnS (F1728_15595).
L-Asparaginyl-tRNA(Asn) => L-Aspartyl-tRNA(Asn). L-Asparaginyl-tRNA(Asn) + L-Glutamate + Orthophosphate + ADP <=> L-Aspartyl-tRNA(Asn) + L-Glutamine + ATP + H2O (R04212, EC 6.3.5.6). Catalysed by aspartyl-tRNA(Asn)/glutamyl-tRNA(Gln) amidotransferase subunit A: gatA (F1728_08865); aspartyl-tRNA(Asn)/glutamyl-tRNA(Gln) amidotransferase subunit B: gatB (F1728_08870); aspartyl-tRNA(Asn)/glutamyl-tRNA(Gln) amidotransferase subunit C: gatC (F1728_08860).
L-Cysteine => L-Cysteinyl-tRNA(Cys). ATP + L-Cysteine + tRNA(Cys) <=> AMP + Diphosphate + L-Cysteinyl-tRNA(Cys) (R03650, EC 6.1.1.16). Catalysed by cysteinyl-tRNA synthetase: F1728_09540.
L-Glutamine => Glutaminyl-tRNA. ATP + L-Glutamine + tRNA(Gln) <=> AMP + Diphosphate + Glutaminyl-tRNA (R03652, EC 6.1.1.18). Catalysed by glutaminyl-tRNA synthetase: F1728_09650.
Glutaminyl-tRNA => L-Glutamyl-tRNA(Gln). Glutaminyl-tRNA + L-Glutamate + Orthophosphate + ADP <=> L-Glutamyl-tRNA(Gln) + L-Glutamine + ATP + H2O (R03905, EC 6.3.5.7). Catalysed by aspartyl-tRNA(Asn)/glutamyl-tRNA(Gln) amidotransferase subunit A: gatA; aspartyl-tRNA(Asn)/glutamyl-tRNA(Gln) amidotransferase subunit B: gatB; aspartyl-tRNA(Asn)/glutamyl-tRNA(Gln) amidotransferase subunit C: gatC.
Glycine => Glycyl-tRNA(Gly). ATP + Glycine + tRNA(Gly) <=> AMP + Diphosphate + Glycyl-tRNA(Gly) (R03654, EC 6.1.1.14). Catalysed by glycyl-tRNA synthetase: F1728_03070.
L-Isoleucine => L-Isoleucyl-tRNA(Ile). ATP + L-Isoleucine + tRNA(Ile) <=> AMP + Diphosphate + L-Isoleucyl-tRNA(Ile) (R03656, EC 6.1.1.5). Catalysed by isoleucyl-tRNA synthetase: F1728_02910.
L-Leucine => L-Leucyl-tRNA. ATP + L-Leucine + tRNA(Leu) <=> AMP + Diphosphate + L-Leucyl-tRNA (R03657, EC 6.1.1.4). Catalysed by leucyl-tRNA synthetase: F1728_12205.
L-Lysine => L-Lysyl-tRNA. ATP + L-Lysine + tRNA(Lys) <=> AMP + Diphosphate + L-Lysyl-tRNA (R03658, EC 6.1.1.6). Catalysed by lysyl-tRNA synthetase, class II: lysS (F1728_12800).
L-Methionine => L-Methionyl-tRNA. ATP + L-Methionine + tRNA(Met) <=> AMP + Diphosphate + L-Methionyl-tRNA (R03659, EC 6.1.1.10). Catalysed by methionyl-tRNA synthetase: metG (F1728_14815).
L-Methionyl-tRNA + 10-Formyltetrahydrofolate <=> Tetrahydrofolate + N-Formylmethionyl-tRNA (R03940, EC 2.1.2.9). Catalysed by methionyl-tRNA formyltransferase: F1728_18120.
L-Phenylalanine => L-Phenylalanyl-tRNA(Phe). ATP + L-Phenylalanine + tRNA(Phe) <=> AMP + Diphosphate + L-Phenylalanyl-tRNA(Phe) (R03660, EC 6.1.1.20). Catalysed by phenylalanyl-tRNA synthetase alpha chain: pheS (F1728_07100); phenylalanyl-tRNA synthetase beta chain: F1728_07095.
L-Proline => L-Prolyl-tRNA(Pro). ATP + L-Proline + tRNA(Pro) <=> AMP + Diphosphate + L-Prolyl-tRNA(Pro) (R03661, EC 6.1.1.15). Catalysed by prolyl-tRNA synthetase: F1728_08415.
L-Serine => L-Seryl-tRNA(Ser). ATP + L-Serine + tRNA(Ser) <=> AMP + Diphosphate + L-Seryl-tRNA(Ser) (R03662, EC 6.1.1.11). Catalysed by seryl-tRNA synthetase: serS (F1728_21210).
L-Threonine => L-Threonyl-tRNA(Thr). ATP + L-Threonine + tRNA(Thr) <=> AMP + Diphosphate + L-Threonyl-tRNA(Thr) (R03663, EC 6.1.1.3). Catalysed by threonyl-tRNA synthetase: F1728_23495.
L-Tryptophan => L-Tryptophanyl-tRNA(Trp). ATP + L-Tryptophan + tRNA(Trp) <=> AMP + Diphosphate + L-Tryptophanyl-tRNA(Trp) (R03664, EC 6.1.1.2). Catalysed by tryptophanyl-tRNA synthetase: trpS (F1728_26035).
L-Valine => L-Valyl-tRNA(Val). ATP + L-Valine + tRNA(Val) <=> AMP + Diphosphate + L-Valyl-tRNA(Val) (R03665, EC 6.1.1.9). Catalysed by valyl-tRNA synthetase: F1728_03965.
L-Aspartate => L-Aspartyl-tRNA(Asp). tRNA(Asp) + L-Aspartate + ATP <=> L-Aspartyl-tRNA(Asp) + Diphosphate + AMP (R05577, EC 6.1.1.12). Catalysed by aspartyl-tRNA synthetase: aspS (F1728_13370).
L-Serine => L-Seryl-tRNA(Sec). ATP + L-Serine + tRNA(Sec) <=> AMP + Diphosphate + L-Seryl-tRNA(Sec) (R08218, EC 6.1.1.11). Catalysed by seryl-tRNA synthetase: serS.

Other genes on the map
F1728_06255: tRNA-Ala [K14218]
F1728_07780: tRNA-Ala [K14218]
F1728_17970: tRNA-Arg [K14219]
F1728_06410: tRNA-Arg [K14219]
F1728_01710: tRNA-Arg [K14219]
F1728_22925: tRNA-Arg [K14219]
F1728_21885: tRNA-Asn [K14220]
F1728_20830: tRNA-Asp [K14221]
F1728_02960: tRNA-Cys [K14222]
F1728_11220: tRNA-Glu [K14224]
F1728_03060: tRNA-Gly [K14225]
F1728_28040: tRNA-Gly [K14225]
F1728_16475: tRNA-Gly [K14225]
F1728_09360: tRNA-His [K14226]
F1728_06260: tRNA-Ile [K14227]
F1728_12340: tRNA-Leu [K14228]
F1728_02525: tRNA-Leu [K14228]
F1728_00160: tRNA-Lys [K14229]
F1728_29385: tRNA-Lys [K14229]
F1728_01480: tRNA-Met [K14230]
F1728_16160: tRNA-Met [K14230]
F1728_01010: tRNA-Phe [K14231]
F1728_30100: tRNA-Pro [K14232]
F1728_07595: tRNA-Pro [K14232]
F1728_17480: tRNA-Pro [K14232]
F1728_30235: tRNA-Ser [K14233]
F1728_25745: tRNA-Ser [K14233]
F1728_16465: tRNA-Thr [K14234]
F1728_21140: tRNA-Thr [K14234]
F1728_16480: tRNA-Thr [K14234]
F1728_16495: tRNA-Trp [K14235]
F1728_16470: tRNA-Tyr [K14236]
F1728_23500: tRNA-Val [K14237]
F1728_21190: tRNA-Val [K14237]
